Organism: Brassica oleracea
Source: MapMan bin assignment (PLAZA 5.0)

Genes assigned to this bin (43):
BolC5t35028H, BolC8t49176H, BolC4t28245H, BolC7t44347H, BolC4t23724H, BolC2t11610H, BolC2t06041H, BolC5t33866H, BolC2t07651H, BolC3t16126H, BolC4t28343H, BolC4t22629H, BolC9t59904H, BolC8t52268H, BolC4t21860H, BolC4t26145H, BolC2t06708H, BolC8t49178H, BolC3t15014H, BolC9t53344H, BolC8t49636H, BolC7t44314H, BolC4t27340H, BolC2t06194H, BolC3t15088H,
BolC2t08718H, BolC2t11197H, BolC4t25253H, BolC8t50701H, BolC5t29809H, BolC1t05839H, BolC4t26574H, BolC9t54493H, BolC7t43875H, BolC9t60160H, BolC4t21969H, BolC3t12649H, BolC2t08713H, BolC7t42855H, BolC6t39400H, BolC5t31154H, BolC2t11720H, BolC1t00006H

MapMan bin: Cell wall organisation > cell wall proteins > expansin activities > alpha-class expansin
Identifier: 21.4.2.1
Parent bin: Cell wall organisation > cell wall proteins > expansin activities
